Folate transport and metabolism - Gekko japonicus (Schlegel's Japanese gecko)
KEGG pathway gja04981
Organism: Gekko japonicus (Schlegel's Japanese gecko) (Eukaryotes > Animals > Reptiles > Squamata)
Derived from the reference map by orthology, which does not show that the pathway is active here.
Class: Organismal Systems > Digestive system

[Genes]
  DHFR (107124624): dihydrofolate reductase [K00287; EC 1.5.1.3]
  MTHFD1 (107119326): methylenetetrahydrofolate dehydrogenase, cyclohydrolase and formyltetrahydrofolate synthetase 1 [K00288; EC 1.5.1.5, 3.5.4.9, 6.3.4.3]
  107117367: betaine--homocysteine S-methyltransferase 1 [K00544; EC 2.1.1.5]
  MTR (107120269): 5-methyltetrahydrofolate-homocysteine methyltransferase [K00548; EC 2.1.1.13]
  TYMS (107122371): thymidylate synthetase [K00560; EC 2.1.1.45]
  SHMT1 (107108820): serine hydroxymethyltransferase 1 [K00600; EC 2.1.2.1]
  SHMT2 (107109772): serine hydroxymethyltransferase 2 [K00600; EC 2.1.2.1]
  FPGS (107111399): folylpolyglutamate synthase [K01930; EC 6.3.2.17]
  MTHFS (107117189): methenyltetrahydrofolate synthetase [K01934; EC 6.3.3.2]
  107109126: solute carrier organic anion transporter family member 1B3-like [K05043]
  ABCC1 (107109283): ATP binding cassette subfamily C member 1 [K05665; EC 7.6.2.3]
  ABCC2 (107121134): ATP binding cassette subfamily C member 2 [K05666]
  ABCC3 (107110019): ATP binding cassette subfamily C member 3 [K05667]
  ABCC5 (107106975): ATP binding cassette subfamily C member 5 [K05668]
  ABCC4 (107115423): ATP binding cassette subfamily C member 4 [K05673]
  107110064: ATP-binding cassette sub-family G member 2-like [K05681]
  107110109: ATP-binding cassette sub-family G member 2-like [K05681]
  107114890: ATP-binding cassette sub-family G member 2-like [K05681]
  107111025: solute carrier family 22 member 6-A-like [K08203]
  107111026: solute carrier family 22 member 6-A-like [K08203]
  107111042: solute carrier family 22 member 6-A-like [K08203]
  107111043: solute carrier family 22 member 6-A-like [K08203]
  107115215: solute carrier family 22 member 6-A-like [K08203]
  RTBDN (107114402): retbindin [K13649]
  107115797: folate receptor alpha-like [K13649]
  107119471: riboflavin-binding protein-like [K13649]
  107114303: solute carrier organic anion transporter family member 2B1-like [K14352]
  107124070: glutamate carboxypeptidase 2-like [K14592; EC 3.4.17.21]
  SLC19A1 (107112624): solute carrier family 19 member 1 [K14609]
  SLC46A1 (107119418): solute carrier family 46 member 1 [K14613]
  MTHFR (107117727): methylenetetrahydrofolate reductase [K25004; EC 1.5.1.53]
